L-kynurenine degradation in Maribacter vaceletii

Class: Amino-acid degradation. Proteins placed by automatic annotation (unreviewed entries).

Sub-pathway: L-alanine and anthranilate from L-kynurenine
Step 1 of 1: kynureninase (EC 3.7.1.3). Genes: kynU (CLV91_3191, A0A495DTI1)
  3-hydroxy-L-kynurenine + H2O = 3-hydroxyanthranilate + L-alanine + H(+) [RHEA:25143]
  L-kynurenine + H2O = anthranilate + L-alanine + H(+) [RHEA:16813]
